Pathway: Valine, leucine and isoleucine biosynthesis - Photobacterium damselae subsp. damselae
KEGG pathway pds00290
Organism: Photobacterium damselae subsp. damselae (Prokaryotes > Bacteria > other Gammaproteobacteria > Photobacterium)
Projected from a reference pathway through KEGG orthologs, so not all of it need apply to this organism.
Class: Metabolism > Amino acid metabolism

Valine/isoleucine biosynthesis, pyruvate => valine / 2-oxobutanoate => isoleucine (module M00019, complete in this genome)
1) Pyruvate => (S)-2-Acetolactate. (S)-2-Acetolactate + CO2 <=> 2 Pyruvate (R00226, EC 2.2.1.6). Catalysed by acetolactate synthase I/II/III large subunit: CAY62_01320, CAY62_05020, CAY62_14370; acetolactate synthase I/III small subunit: CAY62_01325; acetolactate synthase II small subunit: CAY62_14365.
2) (S)-2-Acetolactate <=> 3-Hydroxy-3-methyl-2-oxobutanoic acid (R05071, EC 1.1.1.86). Catalysed by ketol-acid reductoisomerase: CAY62_14005.
3) 3-Hydroxy-3-methyl-2-oxobutanoic acid <=> (R)-2,3-Dihydroxy-3-methylbutanoate. (R)-2,3-Dihydroxy-3-methylbutanoate + NADP+ <=> 3-Hydroxy-3-methyl-2-oxobutanoic acid + NADPH + H+ (R04440, EC 1.1.1.86). Catalysed by ketol-acid reductoisomerase: CAY62_14005.
- Alternative to steps 2-3: (S)-2-Acetolactate => (R)-2,3-Dihydroxy-3-methylbutanoate. (R)-2,3-Dihydroxy-3-methylbutanoate + NADP+ <=> (S)-2-Acetolactate + NADPH + H+ (R04439, EC 1.1.1.86). Catalysed by ketol-acid reductoisomerase: CAY62_14005.
4) (R)-2,3-Dihydroxy-3-methylbutanoate => 3-Methyl-2-oxobutanoic acid. (R)-2,3-Dihydroxy-3-methylbutanoate <=> 3-Methyl-2-oxobutanoic acid + H2O (R04441, EC 4.2.1.9). Catalysed by dihydroxy-acid dehydratase: CAY62_14355.
5) 3-Methyl-2-oxobutanoic acid => L-Valine. L-Valine + 2-Oxoglutarate <=> 3-Methyl-2-oxobutanoic acid + L-Glutamate (R01214, EC 2.6.1.42). Catalysed by branched-chain amino acid aminotransferase: CAY62_14360.
6) New starting compound: 2-Oxobutanoate => (S)-2-Aceto-2-hydroxybutanoate. Pyruvate + 2-Oxobutanoate <=> (S)-2-Aceto-2-hydroxybutanoate + CO2 (R08648, EC 2.2.1.6). Catalysed by acetolactate synthase I/II/III large subunit: CAY62_01320, CAY62_05020, CAY62_14370; acetolactate synthase I/III small subunit: CAY62_01325; acetolactate synthase II small subunit: CAY62_14365.
7) (S)-2-Aceto-2-hydroxybutanoate <=> (R)-3-Hydroxy-3-methyl-2-oxopentanoate (R05069, EC 1.1.1.86). Catalysed by ketol-acid reductoisomerase: CAY62_14005.
8) (R)-3-Hydroxy-3-methyl-2-oxopentanoate <=> (R)-2,3-Dihydroxy-3-methylpentanoate. (R)-2,3-Dihydroxy-3-methylpentanoate + NADP+ <=> (R)-3-Hydroxy-3-methyl-2-oxopentanoate + NADPH + H+ (R05068, EC 1.1.1.86). Catalysed by ketol-acid reductoisomerase: CAY62_14005.
9) (R)-2,3-Dihydroxy-3-methylpentanoate => (S)-3-Methyl-2-oxopentanoic acid. (R)-2,3-Dihydroxy-3-methylpentanoate <=> (S)-3-Methyl-2-oxopentanoic acid + H2O (R05070, EC 4.2.1.9). Catalysed by dihydroxy-acid dehydratase: CAY62_14355.
10) (S)-3-Methyl-2-oxopentanoic acid => L-Isoleucine. L-Isoleucine + 2-Oxoglutarate <=> (S)-3-Methyl-2-oxopentanoic acid + L-Glutamate (R02199, EC 2.6.1.42). Catalysed by branched-chain amino acid aminotransferase: CAY62_14360.

Leucine biosynthesis, 2-oxoisovalerate => 2-oxoisocaproate (module M00432, complete in this genome)
1) 3-Methyl-2-oxobutanoic acid + Acetyl-CoA => alpha-Isopropylmalate. alpha-Isopropylmalate + CoA <=> Acetyl-CoA + 3-Methyl-2-oxobutanoic acid + H2O (R01213, EC 2.3.3.13). Catalysed by 2-isopropylmalate synthase: CAY62_01305.
2) alpha-Isopropylmalate <=> (2R,3S)-3-Isopropylmalate. alpha-Isopropylmalate <=> 2-Isopropylmaleate + H2O (R03968, EC 4.2.1.33). Catalysed by 3-isopropylmalate/(R)-2-methylmalate dehydratase large subunit: CAY62_01295; 3-isopropylmalate/(R)-2-methylmalate dehydratase small subunit: CAY62_01290. Then: (2R,3S)-3-Isopropylmalate <=> 2-Isopropylmaleate + H2O (R04001, EC 4.2.1.33). Catalysed by 3-isopropylmalate/(R)-2-methylmalate dehydratase large subunit: CAY62_01295; 3-isopropylmalate/(R)-2-methylmalate dehydratase small subunit: CAY62_01290.
3) (2R,3S)-3-Isopropylmalate => 4-Methyl-2-oxopentanoate. (2R,3S)-3-Isopropylmalate + NAD+ <=> (2S)-2-Isopropyl-3-oxosuccinate + NADH + H+ (R04426, EC 1.1.1.85). Catalysed by 3-isopropylmalate dehydrogenase: CAY62_01300. Then: 4-Methyl-2-oxopentanoate + CO2 <=> (2S)-2-Isopropyl-3-oxosuccinate (R01652). Non-enzymatic.

Isoleucine biosynthesis, pyruvate => 2-oxobutanoate (module M00535, partly present)
1) Pyruvate => (R)-2-Methylmalate. Reaction R07399. No gene is listed for this step.
2) (R)-2-Methylmalate => 2-Methylmaleate. (R)-2-Methylmalate <=> 2-Methylmaleate + H2O (R03896, EC 4.2.1.35). Catalysed by 3-isopropylmalate/(R)-2-methylmalate dehydratase large subunit: CAY62_01295; 3-isopropylmalate/(R)-2-methylmalate dehydratase small subunit: CAY62_01290.
3) 2-Methylmaleate => D-erythro-3-Methylmalate. 2-Methylmaleate + H2O <=> D-erythro-3-Methylmalate (R03898, EC 4.2.1.35). Catalysed by 3-isopropylmalate/(R)-2-methylmalate dehydratase large subunit: CAY62_01295; 3-isopropylmalate/(R)-2-methylmalate dehydratase small subunit: CAY62_01290.
4) D-erythro-3-Methylmalate => 2-Oxobutanoate. 2-Oxobutanoate + CO2 + NADH + H+ <=> D-erythro-3-Methylmalate + NAD+ (R00994, EC 1.1.1.85). Catalysed by 3-isopropylmalate dehydrogenase: CAY62_01300.

Further reactions
- L-Threonine => 2-Oxobutanoate. L-Threonine <=> 2-Oxobutanoate + Ammonia (R00996, EC 4.3.1.19). Catalysed by threonine dehydratase: CAY62_14350.
- 3-Methyl-2-oxobutanoic acid <=> L-Valine. L-Valine + Pyruvate <=> 3-Methyl-2-oxobutanoic acid + L-Alanine (R01215, EC 2.6.1.66). Catalysed by alanine-synthesizing transaminase: CAY62_09615.
- L-Leucine <=> 4-Methyl-2-oxopentanoate. L-Leucine + 2-Oxoglutarate <=> 4-Methyl-2-oxopentanoate + L-Glutamate (R01090, EC 2.6.1.42). Catalysed by branched-chain amino acid aminotransferase: CAY62_14360.

Compounds on the reference map, across all species
Pyruvate; Acetyl-CoA; 2-Oxobutanoate; L-Leucine; 3-Methyl-2-oxobutanoic acid; L-Valine; L-Threonine; 4-Methyl-2-oxopentanoate; L-Isoleucine; (S)-3-Methyl-2-oxopentanoic acid; 2-Methylmaleate; alpha-Isopropylmalate; (R)-2-Methylmalate; 2-Isopropylmaleate; 3-Hydroxy-3-methyl-2-oxobutanoic acid; (2S)-2-Isopropyl-3-oxosuccinate; (R)-2,3-Dihydroxy-3-methylbutanoate; (2R,3S)-3-Isopropylmalate; (S)-2-Aceto-2-hydroxybutanoate; (R)-2,3-Dihydroxy-3-methylpentanoate; (S)-2-Acetolactate; D-erythro-3-Methylmalate; (R)-3-Hydroxy-3-methyl-2-oxopentanoate

Modules complete in this genome
- Valine/isoleucine biosynthesis, pyruvate => valine / 2-oxobutanoate => isoleucine (M00019)
- Isoleucine biosynthesis, threonine => 2-oxobutanoate => isoleucine (M00570)
- Leucine biosynthesis, 2-oxoisovalerate => 2-oxoisocaproate (M00432)

Related pathways
- Glycine, serine and threonine metabolism; Valine, leucine and isoleucine degradation; Pyruvate metabolism
